Murein Biosynthesis in Demetria terragena DSM 11295
Subsystem of EMBL GEMs Demetria terragena DSM 11295, a genome-scale metabolic model of Demetria terragena DSM 11295. It holds 11 reactions and 5 genes.
The model file names no subsystems; reactions are grouped by the subsystem or pathway that their identifiers have in BiGG, VMH, KEGG or MetaCyc, so a group may be only a fragment of its pathway.

1. N-Acetylneuraminate pyruvate-lyase (ACNPLYS), EC 2.5.1.56
   N-Acetyl-D-mannosamine + H2O + Phosphoenolpyruvate → N-Acetylneuraminate + Phosphate  (cytosol)
   Genes: WP_018155322.1

2. Murein D,D-carboxypeptidase (murein5p3p) (periplasm) (MDDCP5pp), EC 3.4.16.4
   H2O + Two linked disacharide pentapeptide and tripeptide murein units (uncrosslinked, middle of chain) → D-Alanine + Two linked disacharide tetrapeptide and tripeptide murein units (uncrosslinked, middle of chain)  (periplasm)
   Genes: WP_018157165.1

3. Murein polymerizing transglycosylase (MPTG)
   2 Undecaprenyl-diphospho-N-acetylmuramoyl-(N-acetylglucosamine)-L-ala-D-glu-meso-2,6-diaminopimeloyl-D-ala-D-ala [cytosol] → 2 H+ [cytosol] + 2 Undecaprenyl diphosphate [cytosol] + Two linked disacharide pentapeptide murein units (uncrosslinked, middle of chain) [periplasm]
   Genes: WP_018156282.1 or WP_051080174.1

4. Murein crosslinking transpeptidase 1A:(A2pm->D-ala) (periplasm) (MCTP1App)
   Two linked disacharide pentapeptide murein units (uncrosslinked, middle of chain) → D-Alanine + Two disacharide linked murein units, pentapeptide crosslinked tetrapeptide (A2pm->D-ala) (middle of chain)  (periplasm)
   Genes: WP_040385264.1

5. Murein D,D-carboxypeptidase (murein5px4p) (periplasm) (MDDCP1pp), EC 3.4.16.4
   H2O + Two disacharide linked murein units, pentapeptide crosslinked tetrapeptide (A2pm->D-ala) (middle of chain) → D-Alanine + Two disacharide linked murein units, tetrapeptide corsslinked tetrapeptide (A2pm->D-ala) (middle of chain)  (periplasm)
   Genes: WP_018157165.1

6. Murein crosslinking transpeptidase 1B:(A2pm->A2pm) (periplasm) (MCTP1Bpp)
   Two linked disacharide pentapeptide murein units (uncrosslinked, middle of chain) → D-Alanyl-D-alanine + Two disacharide linked murein units, pentapeptide corsslinked tripeptide (A2pm->A2pm) (middle of chain)  (periplasm)
   Genes: WP_040385264.1

7. Murein D,D-carboxypeptidase (murein5p5p) (periplasm) (MDDCP3pp), EC 3.4.16.4
   H2O + Two linked disacharide pentapeptide murein units (uncrosslinked, middle of chain) → D-Alanine + Two linked disacharide pentapeptide and tetrapeptide murein units (uncrosslinked, middle of chain)  (periplasm)
   Genes: WP_018157165.1

8. Murein D,D-carboxypeptidase (murein5p4p) (periplasm) (MDDCP4pp), EC 3.4.16.4
   H2O + Two linked disacharide pentapeptide and tetrapeptide murein units (uncrosslinked, middle of chain) → D-Alanine + Two linked disacharide tetrapeptide murein units (uncrosslinked, middle of chain)  (periplasm)
   Genes: WP_018157165.1

9. Murein polymerizing transglycosylase 2 (three linked units) (MPTG2)
   Undecaprenyl-diphospho-N-acetylmuramoyl-(N-acetylglucosamine)-L-ala-D-glu-meso-2,6-diaminopimeloyl-D-ala-D-ala [cytosol] + Two linked disacharide pentapeptide murein units (uncrosslinked, middle of chain) [periplasm] → H+ [cytosol] + Undecaprenyl diphosphate [cytosol] + Three linked disacharide pentapeptide murein units (uncrosslinked, middle of chain) [periplasm]

10. Murein crosslinking transpeptidase 1A:(A2pm->D-ala) (periplasm) (MCTP2App)
   Three linked disacharide pentapeptide murein units (uncrosslinked, middle of chain) → 2 D-Alanine + Three disacharide linked murein units (pentapeptide crosslinked tetrapeptide (A2pm->D-ala) tetrapeptide corsslinked tetrapeptide (A2pm->D-ala)) (middle of chain)  (periplasm)
   Genes: WP_040385264.1

11. Murein D,D-carboxypeptidase (murein5px4px4p) (periplasm) (MDDCP2pp), EC 3.4.16.4
   H2O + Three disacharide linked murein units (pentapeptide crosslinked tetrapeptide (A2pm->D-ala) tetrapeptide corsslinked tetrapeptide (A2pm->D-ala)) (middle of chain) → D-Alanine + Three disacharide linked murein units (tetrapeptide crosslinked tetrapeptide (A2pm->D-ala) & tetrapeptide corsslinked tetrapeptide (A2pm->D-ala)) (middle of chain)  (periplasm)
   Genes: WP_018157165.1

Genes: WP_018155322.1, WP_040385264.1, WP_018157165.1, WP_018156282.1, WP_051080174.1